# Exopolysaccharide biosynthesis - Petrimonas mucosa
KEGG pathway pmuc00543
Organism: Petrimonas mucosa (Prokaryotes > Bacteria > Bacteroidota > Petrimonas)
Projected from a reference pathway through KEGG orthologs, so not all of it need apply to this organism.
Class: Metabolism > Glycan biosynthesis and metabolism

[Genes]
- srpH (ING2E5A_2469): Serine acetyltransferase, plasmid [K00640; EC 2.3.1.30]
- ING2E5A_2759: putative protein L143 [K13665]
